Glutamate metabolism in Lactobacillus coleohominis 101 4 CHN
Subsystem of AGORA2 Lactobacillus coleohominis 101 4 CHN, a genome-scale metabolic model of Lactobacillus coleohominis 101 4 CHN, version 2.01. It holds 3 reactions and 6 genes.
Reactions are grouped by the subsystem they have in other AGORA2 strains.

reaction | equation | compartment | EC | gene rule | PMID
GLUR: glutamate racemase | D-Glutamate ⇌ L-glutamate | cytoplasm | 5.1.1.3 | 575594.3.1018.peg | -
GLNS: Glutamine Synthetase | ATP + L-glutamate + Ammonium → ADP + L-glutamine + H+ + phosphate | cytoplasm | 6.3.1.2 | 575594.3.812_18.peg or 575594.3.813_18.peg | -
GLUDC: Glutamate Decarboxylase | L-glutamate + H+ → 4-Aminobutanoate + CO2 | cytoplasm | 4.1.1.15 | g.2455.peg.990 or g.2455.peg.620 or g.2455.peg.275 | -

Genes: 575594.3.812_18.peg, 575594.3.813_18.peg, g.2455.peg.990, g.2455.peg.620, g.2455.peg.275, 575594.3.1018.peg